Lipoprotein biosynthesis (signal peptide cleavage) in Acidithrix ferrooxidans

Class: Protein modification. Proteins placed by automatic annotation (unreviewed entries).

Other members. Genes: lspA (AXFE_01020, A0A0D8HM32)
